Organism: Buphagus erythrorhynchus. Proteins placed by automatic annotation (unreviewed entries).

Member: diacylglycerol kinase (ATP) (EC 2.7.1.107). Genes: Dgkd_0 (BUPERY_R01161, A0A7L3GW65)
  a 1,2-diacyl-sn-glycerol + ATP = a 1,2-diacyl-sn-glycero-3-phosphate + ADP + H(+) [RHEA:10272]
  1,2-di-(9Z-octadecenoyl)-sn-glycerol + ATP = 1,2-di-(9Z-octadecenoyl)-sn-glycero-3-phosphate + ADP + H(+) [RHEA:40327]
Member: diacylglycerol kinase (ATP) (EC 2.7.1.107). Genes: Dgkz (BUPERY_R01898, A0A7L3HER7)
  a 1,2-diacyl-sn-glycerol + ATP = a 1,2-diacyl-sn-glycero-3-phosphate + ADP + H(+) [RHEA:10272]
  1,2-di-(9Z-octadecenoyl)-sn-glycerol + ATP = 1,2-di-(9Z-octadecenoyl)-sn-glycero-3-phosphate + ADP + H(+) [RHEA:40327]
  1-octadecanoyl-2-(5Z,8Z,11Z,14Z-eicosatetraenoyl)-sn-glycerol + ATP = 1-octadecanoyl-2-(5Z,8Z,11Z,14Z-eicosatetraenoyl)-sn-glycero-3-phosphate + ADP + H(+) [RHEA:40323]
Member: diacylglycerol kinase (ATP) (EC 2.7.1.107); alkylglycerol kinase (EC 2.7.1.93). Genes: Dgkq (BUPERY_R08854, A0A7L3H4R9)
  a 1,2-diacyl-sn-glycerol + ATP = a 1,2-diacyl-sn-glycero-3-phosphate + ADP + H(+) [RHEA:10272]
  1,2-di-(9Z-octadecenoyl)-sn-glycerol + ATP = 1,2-di-(9Z-octadecenoyl)-sn-glycero-3-phosphate + ADP + H(+) [RHEA:40327]
  1-octadecanoyl-2-(5Z,8Z,11Z,14Z-eicosatetraenoyl)-sn-glycerol + ATP = 1-octadecanoyl-2-(5Z,8Z,11Z,14Z-eicosatetraenoyl)-sn-glycero-3-phosphate + ADP + H(+) [RHEA:40323]
  a 1-O-alkyl-sn-glycerol + ATP = a 1-O-alkyl-sn-glycero-3-phosphate + ADP + H(+) [RHEA:16937]
  1-O-alkyl-2-acyl-sn-glycerol + ATP = 1-O-alkyl-2-acyl-sn-glycero-3-phosphate + ADP + H(+) [RHEA:44072]
  1-O-hexadecyl-sn-glycerol + ATP = 1-O-hexadecyl-sn-glycero-3-phosphate + ADP + H(+) [RHEA:41672]
  1-O-hexadecyl-2-acetyl-sn-glycerol + ATP = 1-O-hexadecyl-2-acetyl-sn-glycero-3-phosphate + ADP + H(+) [RHEA:41676]

Pathway: glycerolipid metabolism (lipid metabolism) in Buphagus erythrorhynchus.
